A KEGG organism pathway
Organism: Bdellovibrio reynosensis (Prokaryotes > Bacteria > Bdellovibrionota > Bdellovibrio)
Projected from a reference pathway through KEGG orthologs, so not all of it need apply to this organism.
Only part of this genome's gene assignments is listed here.

[Reactions]
* Thiamin diphosphate => Thiamin triphosphate. Thiamin diphosphate + ADP <=> Thiamin triphosphate + AMP (R11319, EC 2.7.4.3). Catalysed by adenylate kinase: MNR06_16160.
* [Enzyme]-cysteine + L-Cysteine => [Enzyme]-S-sulfanylcysteine. [Enzyme]-cysteine + L-Cysteine <=> [Enzyme]-S-sulfanylcysteine + L-Alanine (R07460, EC 2.8.1.7). Catalysed by cysteine desulfurase: MNR06_03790, MNR06_06975.

Name of this pathway: Thiamine metabolism - Bdellovibrio reynosensis
KEGG pathway brey00730
Class: Metabolism > Metabolism of cofactors and vitamins
